A KEGG organism pathway
Organism: Dyella kyungheensis (Prokaryotes > Bacteria > other Gammaproteobacteria > Dyella)
Genes are placed on KEGG's reference pathway by orthology. The organism may not use every step.
Only part of this genome's gene assignments is listed here.

[Interactions and regulation (reference wiring, genes placed by orthology)]
* bla inhibits beta-Lactam antibiotics.
* beta-Lactam antibiotics inhibits mrdA and ACN9MB_18750 [ftsI].
* beta-Lactam antibiotics activates ACN9MB_02350 [blaR1].

[Genes]
* nagZ (ACN9MB_09645): beta-N-acetylhexosaminidase [K01207; EC 3.2.1.52]
* ACN9MB_02350: M56 family metallopeptidase [K02172]
* ACN9MB_18750: peptidoglycan D,D-transpeptidase FtsI family protein [K03587; EC 3.4.16.4]
* mrdA (ACN9MB_03295): penicillin-binding protein 2 [K05515; EC 3.4.16.4]
* bla (ACN9MB_08405): beta-lactamase class A [K17836; EC 3.5.2.6]
* bla (ACN9MB_04815): metallo-beta-lactamase class B [K17837; EC 3.5.2.6]

The pathway described above: beta-Lactam resistance - Dyella kyungheensis
KEGG pathway dky01501
Class: Human Diseases > Drug resistance: antimicrobial

[Modules complete in this genome]
* beta-Lactam resistance, Bla system (M00627)
